1,6-anhydro-N-acetylmuramate degradation in Glaciimonas soli

Class: Amino-sugar metabolism. Proteins placed by automatic annotation (unreviewed entries).

Member: anhydro-N-acetylmuramic acid kinase (EC 2.7.1.170). Genes: anmK (GEV47_16505, A0A843YR96)
  1,6-anhydro-N-acetyl-beta-muramate + ATP + H2O = N-acetyl-D-muramate 6-phosphate + ADP + H(+) [RHEA:24952]
